Pathway: Maturity onset diabetes of the young - Pan paniscus (bonobo)
KEGG pathway pps04950
Organism: Pan paniscus (bonobo) (Eukaryotes > Animals > Mammals > Primates)
The steps and any description are KEGG's general ones. This genome's genes are matched to them by orthology.
Class: Human Diseases > Endocrine and metabolic disease

Interactions and regulation (reference wiring, genes placed by orthology)
* Key: -> activation, -| inhibition, => induced expression, =| repressed expression, --- binding, -+- dissociation, ..> indirect effect, -/- lost interaction, ... state change.
* HHEX ..> PDX1
* PDX1 => NR5A2
* MNX1 ..> PDX1
* ONECUT1 => PDX1
* ONECUT1 => HNF1B; NEUROG3
* NEUROG3 => NKX2-2; PAX6; PAX4; NEUROD1
* NKX2-2 ..> NKX6-1
* HES1 -| NEUROG3
* FOXA2 => PDX1
* PDX1 => NKX6-1; HNF4A
* HNF4A => PKLR; SLC2A2
* MAFA => PDX1; INS
* PAX6 => PDX1; IAPP; GCK; INS
* HNF1A => HNF4A; HNF4G; FOXA3
* NKX2-2 => INS; GCK; IAPP
* NEUROD1 => INS; GCK; IAPP

Genes
* INS (100969387): insulin [K04526]
* HES1 (100975593): transcription factor HES-1 [K06054]
* HNF4A (100977071): hepatocyte nuclear factor 4-alpha isoform X1 [K07292]
* SLC2A2 (100983878): solute carrier family 2, facilitated glucose transporter member 2 isoform X2 [K07593]
* PDX1 (100990278): pancreas/duodenum homeobox protein 1 [K07594]
* MAFA (117981593): transcription factor MafA [K07595]
* HHEX (100989300): hematopoietically-expressed homeobox protein HHEX [K08024]
* MNX1 (117981165): motor neuron and pancreas homeobox protein 1 [K08025]
* ONECUT1 (100983846): hepatocyte nuclear factor 6 [K08026]
* NR5A2 (100988166): nuclear receptor subfamily 5 group A member 2 isoform X3 [K08027]
* NEUROG3 (100971801): neurogenin-3 [K08028]
* NKX2-2 (100981941): homeobox protein Nkx-2.2 isoform X1 [K08029]
* NKX6-1 (100980863): homeobox protein Nkx-6.1 [K08030]
* PAX6 (100974759): paired box protein Pax-6 isoform X5 [K08031]
* PAX4 (100985809): paired box protein Pax-4 [K08032]
* NEUROD1 (100985031): neurogenic differentiation factor 1 [K08033]
* HNF1B (100982758): hepatocyte nuclear factor 1-beta isoform X1 [K08034]
* FOXA2 (100978881): hepatocyte nuclear factor 3-beta [K08035]
* HNF1A (100991949): hepatocyte nuclear factor 1-alpha isoform X2 [K08036]
* HNF4G (100990137): hepatocyte nuclear factor 4-gamma isoform X1 [K08037]
* FOXA3 (100983547): hepatocyte nuclear factor 3-gamma [K08038]
* IAPP (100975300): islet amyloid polypeptide [K08039]
* BHLHA15 (100971001): class A basic helix-loop-helix protein 15 [K08040]
* PKLR (100980055): pyruvate kinase PKLR isoform X2 [K12406; EC 2.7.1.40]
* GCK (100979621): hexokinase-4 isoform X1 [K12407; EC 2.7.1.2]
* RFX6 (100970739): DNA-binding protein RFX6 [K19521]
